Tetrahydrofolate biosynthesis in Otolemur garnettii

Class: Cofactor biosynthesis. Proteins placed by automatic annotation (unreviewed entries).

Sub-pathway: 5,6,7,8-tetrahydrofolate from 7,8-dihydrofolate
Step 1 of 1: dihydrofolate reductase (EC 1.5.1.3). Genes: DHFR (H0XKH0), ENSOGAG00000030840.1 (H0XQ29)
  (6S)-5,6,7,8-tetrahydrofolate + NADP(+) = 7,8-dihydrofolate + NADPH + H(+) [RHEA:15009]
